Quorum sensing - Deinococcus superficialis VB343
KEGG pathway dsj02024
Organism: Deinococcus superficialis VB343 (Prokaryotes > Bacteria > Deinococcota > Deinococcales)
Genes are placed on KEGG's reference pathway by orthology. The organism may not use every step.
Only part of this genome's gene assignments is listed here.
Class: Cellular Processes > Cellular community - prokaryotes

[Genes]
* secG (ACINK0_10200): preprotein translocase subunit SecG [K03075]
